# Vancomycin resistance - Shewanella cyperi
KEGG pathway scyp01502
Organism: Shewanella cyperi (Prokaryotes > Bacteria > other Gammaproteobacteria > Shewanella)
Genes are placed on KEGG's reference pathway by orthology. The organism may not use every step.
Only part of this genome's gene assignments is listed here.
Class: Human Diseases > Drug resistance: antimicrobial

Vancomycin (VCM) is a glycopeptide antibiotic agent that inhibits the synthesis of peptidolgycan in the production of bacterial cell walls. It is active in most Gram-positive bacteria and acts by binding to the D-Ala-D-Ala C-terminus of pentapeptide, thus blocking the addition of subunits to the peptidoglycan backbone. The resistance to VCM was first described among enterococci in the late 1980s in Europe. Subsequently, vancomycin-resistant enteococci (VRE) have been observed in many countries. The genes encoding resistance are carried on plasmids that can tranfer themselves from cell to cell and on tranponsons that can jump from plamids to the chromosome. Up to now, at least six resistance operon types are characterized, namely VanA, VanB, VanC, VanD, VanE and VanG. The VanA and VanB operons are detected on plasmids or in the chromosome, whereas the rest are found in the chromosome. In addition, Streptomyces, which is non-pathogenic, non-glycopeptide-producing actinomycete, also shows high-level resistance to VCM. In Streptomyces, novel genes (vanK and vanJ) are characterized with no counterparts found in the resistance clusters of pathogenic bacteria. The expression of vancomycin resistance pathway is induced by the VanS-VanR two component system, and D-Ala-D-Lac or D-Ala-D-Ser dipsipeptides are formed in place of D-Ala-D-Ala dipeptide. Thus, VCM cannot bind to pentadepsipeptide[D-Lac] or pentadepsipeptide[D-Ser]. The D-Ala-D-Lac variation shows high levels of resistance to VCM, especially in VanA type, wheras the D-Ala-D-Ser variation shows low levels of resistance. The modified pepidoglycan can interact with cross-linking enzymes (PBPs), thus cell wall is successfully formed.

Genes
  mraY (JYB88_01620): phospho-N-acetylmuramoyl-pentapeptide-transferase [K01000; EC 2.7.8.13]
  alr (JYB88_15085): alanine racemase [K01775; EC 5.1.1.1]
  murF (JYB88_01615): UDP-N-acetylmuramoyl-tripeptide--D-alanyl-D-alanine ligase [K01929; EC 6.3.2.10]
  murG (JYB88_01635): UDP-N-acetylglucosamine--N-acetylmuramyl-(pentapeptide) pyrophosphoryl-undecaprenol N-acetylglucosamine transferase [K02563; EC 2.4.1.227]
